MapMan bin: Cell division > cell cycle organisation > chromatin condensation > condensin I/II complex > condensin-I-specific components > component CAP-D2A
Species: Cucumis sativus
Database: MapMan bin assignment (MapMan store resource 536)
Identifier: 13.2.2.1.3.1
Parent bin: Cell division > cell cycle organisation > chromatin condensation > condensin I/II complex > condensin-I-specific components

Genes assigned to this bin (1):
- csav3_3g040360
